Gluconeogenesis in Leptidea sinapis

Class: Carbohydrate biosynthesis. Proteins placed by automatic annotation (unreviewed entries).

Member: triose-phosphate isomerase (EC 5.3.1.1). Genes: LSINAPIS_LOCUS1748 (A0A5E4PSJ3)
  D-glyceraldehyde 3-phosphate = dihydroxyacetone phosphate [RHEA:18585]
